L-arginine degradation VI (arginase 2 pathway)

Organism: Humulus lupulus
Source: HopCyc enzyme list, placed on PMN pathways by enzyme name (computationally predicted pathway/genome database)

Steps:
1. H2O + L-arginine => urea + L-ornithine (EC 3.5.3.1; ARGINASE-RXN)
   enzyme: arginase, encoded by 002182F.G19, 000756F.G34
2. L-ornithine + 2-oxoglutarate => L-glutamate + L-glutamate 5-semialdehyde (EC 2.6.1.13; ORNITHINE-GLU-AMINOTRANSFERASE-RXN)
   enzyme: ornithine aminotransferase, encoded by 001350F.G23, 004013F.G13, 004827F.G2, 000168F.G18, 007984F.G2, 000418F.G7, 000479F.G18, 003648F.G11, 002381F.G1, 004549F.G3, 001978F.G12, 000782F.G2, 000614F.G12, 003103F.G3, 002705F.G10, 000089F.G30, 000205F.G17, 003806F.G4, 000107F.G48, 000041F.G87, 000642F.G4, 006070F.G5, 008779F.G4, 002298F.G4, 002237F.G5, 000399F.G5, 002848F.G10
3. L-glutamate 5-semialdehyde <=> H+ + H2O + (S)-1-pyrroline-5-carboxylate (SPONTPRO-RXN; spontaneous)
4. (S)-1-pyrroline-5-carboxylate + NAD(P)H + 2 H+ => L-proline + NAD(P)+ (EC 1.5.1.2; PYRROLINECARBREDUCT-RXN)
   enzyme: pyrroline-5-carboxylate reductase, encoded by 001990F.G8

Genes (30): 002182F.G19, 000756F.G34, 001350F.G23, 004013F.G13, 004827F.G2, 000168F.G18, 007984F.G2, 000418F.G7, 000479F.G18, 003648F.G11, 002381F.G1, 004549F.G3, 001978F.G12, 000782F.G2, 000614F.G12, 003103F.G3, 002705F.G10, 000089F.G30, 000205F.G17, 003806F.G4, 000107F.G48, 000041F.G87, 000642F.G4, 006070F.G5, 008779F.G4, 002298F.G4, 002237F.G5, 000399F.G5, 002848F.G10, 001990F.G8

Identifier: ARG-PRO-PWY
Pathway class: L-arginine Degradation
Linked pathways: L-proline -> L-proline degradation
Evidence in the reference record: computational

Summary (from the reference record of this pathway):
In AraCyc: The existence of this pathway in Arabidopsis is supported by literature evidence. Arabidopsis enzymes were found for each step of this pathway, suggesting its existence in this organism. However the pathway as it is presented remains to be confirmed. The computational assignment of enzymes and genes to the pathway remains to be validated. In the meantime, more information on curated enzymes from other species can be obtained by clicking on the pathway unification link to MetaCyc (see below).
